Lyases: phosphorus-oxygen lyases (EC 4.6) in the metabolic network rhea_DICDI of Dictyostelium discoideum (Social amoeba)

- cyclic pyranopterin monophosphate synthase: (8S)-3',8-cyclo-7,8-dihydroguanosine 5'-triphosphate <=> cyclic pyranopterin phosphate + diphosphate [generic compartment 1]. Genes: mocs1. EC 4.6.1.17
- guanylate cyclase: GTP <=> diphosphate + 3',5'-cyclic GMP [generic compartment 1]. Genes: gcA. EC 4.6.1.2
- ribonuclease T2: a 3'-end 3'-phospho-ribonucleotide-RNA + a 5'-end dephospho-ribonucleoside-RNA <=> a ribonucleotidyl-ribonucleotide-RNA + H2O [generic compartment 1]. Genes: ddiA. EC 4.6.1.19
- adenylate cyclase: diphosphate + 3',5'-cyclic AMP <=> ATP [generic compartment 1]. Genes: acaA or acrA or acgA. EC 4.6.1.1
